A KEGG organism pathway
Organism: Corynebacterium maris (Prokaryotes > Bacteria > Actinomycetota > Corynebacterium)
Derived from the reference map by orthology, which does not show that the pathway is active here.

Reaction sequence 1
(1) L-Serine => O-Acetyl-L-serine. L-Serine + Acetyl-CoA <=> O-Acetyl-L-serine + CoA (R00586, EC 2.3.1.30). Catalysed by serine O-acetyltransferase: B841_10810.
(2) O-Acetyl-L-serine + Hydrogen sulfide => L-Cysteine. O-Acetyl-L-serine + Hydrogen sulfide <=> L-Cysteine + Acetate (R00897, EC 2.5.1.47). Catalysed by cysteine synthase: B841_10805.

Reaction sequence 2 (genes listed for only part of it)
(1) Sulfate <=> Adenylyl sulfate. ATP + Sulfate <=> Diphosphate + Adenylyl sulfate (R00529, EC 2.7.7.4). Catalysed by sulfate adenylyltransferase subunit 1: B841_11760; sulfate adenylyltransferase subunit 2: B841_11765.
(2) Adenylyl sulfate => 3'-Phosphoadenylyl sulfate. Reaction R00509. No gene is listed for this step.
(3) 3'-Phosphoadenylyl sulfate => Sulfite. Thioredoxin + 3'-Phosphoadenylyl sulfate <=> Thioredoxin disulfide + Sulfite + Adenosine 3',5'-bisphosphate (R02021, EC 1.8.4.8). Catalysed by phosphoadenosine phosphosulfate reductase: B841_11770.
(4) Sulfite <=> Hydrogen sulfide. Hydrogen sulfide + 6 Oxidized ferredoxin + 3 H2O <=> Sulfite + 6 Reduced ferredoxin + 6 H+ (R00859, EC 1.8.7.1). Catalysed by sulfite reductase (ferredoxin): B841_11780.

Further reactions
* 3'-Phosphoadenylyl sulfate => Adenylyl sulfate. 3'-Phosphoadenylyl sulfate + H2O <=> Adenylyl sulfate + Orthophosphate (R00508, EC 3.1.3.7). Catalysed by 3'(2'), 5'-bisphosphate nucleotidase: B841_03935; bifunctional oligoribonuclease and PAP phosphatase NrnA: B841_07980.
* O-Succinyl-L-homoserine + Hydrogen sulfide => Succinate + L-Homocysteine. O-Succinyl-L-homoserine + Hydrogen sulfide <=> L-Homocysteine + Succinate (R01288, EC 2.5.1.48). Catalysed by cystathionine gamma-synthase: B841_10390.
* Dimethyl sulfoxide => Dimethyl sulfide. Dimethyl sulfide + Menaquinone + H2O <=> Dimethyl sulfoxide + Menaquinol (R09501, EC 1.8.5.3). Catalysed by anaerobic dimethyl sulfoxide reductase subunit B: B841_04485.
* Thiosulfate => Sulfite. Thiosulfate + Cyanide ion <=> Sulfite + Thiocyanate (R01931, EC 2.8.1.1). Catalysed by thiosulfate/3-mercaptopyruvate sulfurtransferase: B841_03215, B841_07665, B841_11635.
* L-Homoserine => O-Succinyl-L-homoserine. Succinyl-CoA + L-Homoserine <=> CoA + O-Succinyl-L-homoserine (R01777, EC 2.3.1.46). Catalysed by homoserine O-acetyltransferase/O-succinyltransferase: metX (B841_03075), B841_09480.
* Alkanesulfonate => Sulfite. Alkanesulfonate + Reduced FMN + Oxygen <=> Aldehyde + FMN + Sulfite + H2O (R07210, EC 1.14.14.5). Catalysed by FMN reductase: B841_07340.
* Methanesulfonic acid => Sulfite. Methanesulfonic acid + Reduced FMN + Oxygen <=> FMN + Sulfite + H2O + Formaldehyde (R10206, EC 1.14.14.34, 1.14.14.5). Catalysed by FMN reductase: B841_07340.

Name of this pathway: Sulfur metabolism - Corynebacterium maris
KEGG pathway cmd00920
Class: Metabolism > Energy metabolism

Modules complete in this genome
* Cysteine biosynthesis, serine => cysteine (M00021)
